Regulon: LOC103867181 targets
Species: Brassica rapa
Database: PlantRegMap
Product: dof zinc finger protein DOF2.4
Method: promoter motif matches that lie in conserved elements or pass the FunTFBS conservation filter

Targets with a functional binding site (FunTFBS) (78):
LOC103836818, LOC103858312, LOC103858716, LOC103860756, LOC103864336, LOC103870104, LOC103873434, LOC103865884, LOC103853469, LOC103829533, LOC103840741, TRNAP-AGG, LOC103869873, LOC103828998, LOC103867523, LOC103839601, LOC103871079, LOC103862157, LOC103846303, LOC103852892, LOC103845595, LOC103836884, LOC103840783, LOC103870189, LOC103875282,
LOC103850769, LOC103854072, LOC103834216, LOC103833744, LOC103874500, LOC103873529, LOC103849638, LOC103852817, LOC103868520, LOC103856910, LOC103866029, LOC103846490, TRNAG-UCC, LOC103867634, LOC103859082, LOC103827673, LOC103834087, LOC103863030, LOC103871002, LOC103837124, LOC103847139, LOC103859563, LOC103851904, LOC103840056, LOC103861989,
LOC103873603, LOC103846097, LOC103874422, LOC103837565, LOC103831517, LOC103868842, LOC103839333, LOC103857715, LOC103853318, LOC103831210, LOC103866880, LOC103831361, LOC103862273, LOC103845903, LOC103867207, LOC103839969, LOC103874369, LOC103858215, LOC103870967, LOC103873971, LOC103855814, LOC103849879, LOC103854913, LOC103832826, LOC103836714,
LOC103832681, LOC103852232, LOC103874997

Targets with a motif in a conserved element (153):
LOC103839639, LOC103870087, LOC103859714, LOC103842561, LOC103839778, LOC103864833, LOC103834023, LOC103853523, LOC103847575, LOC103862209, LOC103831292, LOC103846863, LOC103848989, LOC103854277, LOC103870091, LOC103867996, LOC103855030, LOC103847692, LOC103850502, LOC103834906, LOC103869875, LOC103838307, LOC103857958, LOC103859105, LOC103855561,
LOC103837208, LOC103869467, LOC103858197, LOC103834554, LOC103867955, LOC103846768, LOC103847119, LOC103861914, LOC103865902, LOC103862413, LOC103857633, LOC103859985, LOC103859026, LOC103857412, LOC103839434, LOC103839731, LOC103872718, LOC103849453, LOC103861966, LOC103835980, LOC103853403, LOC103845636, LOC103865822, LOC103874677, LOC103864713,
LOC103858468, LOC103867891, LOC103874621, LOC103872460, LOC103848048, LOC103850859, LOC103832140, LOC103868584, LOC103853965, LOC103830949, LOC103845076, LOC103829033, LOC103856614, LOC103844512, LOC103858187, LOC103834263, LOC103860396, LOC103831606, LOC103867667, LOC103834507, LOC103850030, LOC103871049, LOC103839398, LOC103865283, LOC103872352,
LOC103859116, LOC103841321, LOC103840515, LOC103828944, LOC103858785, LOC103868585, LOC103872242, LOC103865700, LOC103854588, LOC103861883, LOC103831262, LOC103832832, LOC103858492, LOC103855176, LOC103870080, LOC103869677, LOC103828317, LOC103858523, LOC103831363, LOC103841583, LOC103867001, LOC103854417, LOC103850080, LOC103875258, LOC103872020,
LOC103870401, LOC103855822, LOC103830833, LOC103852791, LOC103830877, LOC103870876, LOC103871332, LOC103828587, LOC103863243, LOC103839421, LOC103848885, LOC103830123, TRNAK-UUU, LOC103837858, LOC103845637, LOC103866832, LOC103852020, LOC103862361, LOC103854181, LOC103850837, LOC103829107, LOC103865248, LOC103858198, LOC103868796, LOC103874491,
LOC103856010, LOC103861533, LOC103858645, LOC103859643, LOC103831230, LOC103869465, LOC103854576, LOC103837207, LOC103843873, LOC103859032, LOC103847474, LOC103850173, LOC103848046, LOC103866883, LOC103858126, LOC103836305, LOC103858020, LOC103836029, LOC103867228, LOC103846583, LOC103836428, LOC103859279, TRNAG-GCC, LOC103845153, TRNAV-AAC,
LOC103848047, LOC103864054, LOC103861033
